2-carboxy-1,4-naphthoquinol biosynthesis

Organism: Zea mays CML52
Source: MaizeGDB_E2P2_CML52 E2P2 pathway table (computationally predicted pathway/genome database)

Identifier: PWY-5837
Pathway class: 1,4-Dihydroxy-2-Naphthoate Biosynthesis
Linked pathways: 1,4-dihydroxy-2-naphthoate -> demethylmenaquinol-8 biosynthesis I
Evidence in the reference record: experimental

Summary (from the reference record of this pathway):
2-carboxy-1,4-naphthoquinol is a branch point metabolite leading to the biosynthesis of menaquinone (vitamin K2, in bacteria), phylloquinone (vitamin K1 in plants), and many plant pigments, including some two-ring naphthoquinones (such as lawsone and juglone) and the three-ring anthraquinones (such as alizarin and munjistin). These pigments are mostly found in Rubiaceae, where at least some of them are phytoalexins involved in plant defense. Many of these pigments were used as dyes since the early human history. The benzenoid ring (or A ring) of 1,4-dihydroxy-2-naphthoate is derived from chorismate, derived via the shikimate pathway. The quinone ring (or B ring) is formed by addition of 2-oxoglutarate.

Steps:
1. chorismate => isochorismate (EC 5.4.4.2; ISOCHORSYN-RXN)
   enzyme: isochorismate synthase, encoded by Zm00019ab298710
2. H+ + isochorismate + 2-oxoglutarate => (1R,2S,5S,6S)-2-succinyl-5-enolpyruvyl-6-hydroxycyclohex-3-ene-1-carboxylate + CO2 (EC 2.2.1.9; 2.5.1.64-RXN)
   enzyme: 2-succinyl-5-enolpyruvyl-6-hydroxy-3-cyclohexene-1-carboxylic-acid synthase, encoded by Zm00019ab235060
3. (1R,2S,5S,6S)-2-succinyl-5-enolpyruvyl-6-hydroxycyclohex-3-ene-1-carboxylate => (1R,6R)-6-hydroxy-2-succinylcyclohexa-2,4-diene-1-carboxylate + pyruvate (EC 4.2.99.20; RXN-9310)
   enzyme: 2-succinyl-6-hydroxy-2,4-cyclohexadiene-1-carboxylate synthase, encoded by Zm00019ab137710, Zm00019ab235060
4. (1R,6R)-6-hydroxy-2-succinylcyclohexa-2,4-diene-1-carboxylate => 2-succinylbenzoate + H2O (EC 4.2.1.113; O-SUCCINYLBENZOATE-COA-SYN-RXN)
   enzyme: o-succinylbenzoate synthase, encoded by Zm00019ab235060
5. 2-succinylbenzoate + coenzyme A + ATP => 4-(2'-carboxyphenyl)-4-oxobutyryl-CoA + AMP + diphosphate (EC 6.2.1.26; O-SUCCINYLBENZOATE-COA-LIG-RXN)
   enzyme: o-succinylbenzoate--CoA ligase, encoded by Zm00019ab251610
6. H+ + 4-(2'-carboxyphenyl)-4-oxobutyryl-CoA => 1,4-dihydroxy-2-naphthoyl-CoA + H2O (EC 4.1.3.36; NAPHTHOATE-SYN-RXN)
   enzyme: 1,4-dihydroxy-2-naphthoyl-CoA synthase, encoded by Zm00019ab148480, Zm00019ab229020
7. 1,4-dihydroxy-2-naphthoyl-CoA + H2O => H+ + 1,4-dihydroxy-2-naphthoate + coenzyme A (EC 3.1.2.28; RXN-9311)
   enzyme: 1,4-dihydroxy-2-naphthoyl-CoA hydrolase, encoded by Zm00019ab032800, Zm00019ab207180, Zm00019ab235060, Zm00019ab404090, Zm00019ab404100

Genes (10): Zm00019ab298710, Zm00019ab235060, Zm00019ab137710, Zm00019ab251610, Zm00019ab148480, Zm00019ab229020, Zm00019ab032800, Zm00019ab207180, Zm00019ab404090, Zm00019ab404100
